A KEGG organism pathway
Organism: Methanosarcina sp. WH1 (Prokaryotes > Archaea > Methanobacteriota > Methanosarcina)
The steps and any description are KEGG's general ones. This genome's genes are matched to them by orthology.

## Reaction sequence 1
1) Oxaloacetate + Acetyl-CoA <=> Citrate. Citrate + CoA <=> Acetyl-CoA + H2O + Oxaloacetate (R00351, EC 2.3.3.1, 2.3.3.3). Catalysed by citrate synthase: MSWH1_0174; citrate (Re)-synthase: MSWH1_2897.
2) Citrate <=> Isocitrate. Citrate <=> cis-Aconitate + H2O (R01325, EC 4.2.1.3). Catalysed by aconitate hydratase: MSWH1_0175. Then: Isocitrate <=> cis-Aconitate + H2O (R01900, EC 4.2.1.3). Catalysed by aconitate hydratase: MSWH1_0175. Alternatively: Citrate <=> Isocitrate (R01324, EC 4.2.1.3). Catalysed by aconitate hydratase: MSWH1_0175.
3) Isocitrate <=> 2-Oxoglutarate. Isocitrate + NAD+ <=> 2-Oxoglutarate + CO2 + NADH + H+ (R00709, EC 1.1.1.41). Catalysed by isocitrate dehydrogenase (NAD+): MSWH1_2898.

## Reaction sequence 2 (genes listed for only part of it)
1) Acetyl-CoA + Oxaloacetate <=> Citrate. Reaction R00351 (MSWH1_0174, MSWH1_2897), as in step 1 of reaction sequence 1.
2) Citrate <=> Isocitrate. Reaction R01325 (MSWH1_0175), as in step 2 of reaction sequence 1. Then: Reaction R01900 (MSWH1_0175), as in step 2 of reaction sequence 1. Alternatively: Reaction R01324 (MSWH1_0175), as in step 2 of reaction sequence 1.
3) Isocitrate <=> 2-Oxoglutarate. Reaction R00709 (MSWH1_2898), as in step 3 of reaction sequence 1.
4) 2-Oxoglutarate + Enzyme N6-(lipoyl)lysine => [Dihydrolipoyllysine-residue succinyltransferase] S-succinyldihydrolipoyllysine. Reaction R00621 then R03316 or R01700. No gene is listed for this step.
5) [Dihydrolipoyllysine-residue succinyltransferase] S-succinyldihydrolipoyllysine <=> Succinyl-CoA + Enzyme N6-(dihydrolipoyl)lysine. Reaction R02570. No gene is listed for this step.
6) Enzyme N6-(dihydrolipoyl)lysine <=> Enzyme N6-(lipoyl)lysine. Reaction R07618. No gene is listed for this step.
- Alternative to steps 4-5: 2-Oxoglutarate <=> Succinyl-CoA. 2 Reduced ferredoxin + Succinyl-CoA + CO2 + 2 H+ <=> 2 Oxidized ferredoxin + 2-Oxoglutarate + CoA (R01197, EC 1.2.7.11, 1.2.7.3). Catalysed by 2-oxoglutarate/2-oxoacid ferredoxin oxidoreductase subunit alpha: MSWH1_0967; 2-oxoglutarate/2-oxoacid ferredoxin oxidoreductase subunit beta: MSWH1_0966.
7) Succinyl-CoA <=> Succinate. Reaction R00405 or R00432 or R00727 or R10343. No gene is listed for this step.
8) Succinate <=> Fumarate. Reaction R02164. No gene is listed for this step.
9) Fumarate <=> (S)-Malate. (S)-Malate <=> Fumarate + H2O (R01082, EC 4.2.1.2). Catalysed by fumarate hydratase subunit alpha: MSWH1_1938; fumarate hydratase subunit beta: MSWH1_1939.
10) (S)-Malate <=> Oxaloacetate. (S)-Malate + NAD+ <=> Oxaloacetate + NADH + H+ (R00342, EC 1.1.1.37). Catalysed by malate dehydrogenase: MSWH1_2588.

## Further reactions
- Pyruvate <=> Acetyl-CoA. 2 Reduced ferredoxin + Acetyl-CoA + CO2 + 2 H+ <=> 2 Oxidized ferredoxin + Pyruvate + CoA (R01196, EC 1.2.7.1, 1.2.7.11). Catalysed by pyruvate ferredoxin oxidoreductase alpha subunit: MSWH1_3171; pyruvate ferredoxin oxidoreductase beta subunit: MSWH1_3172; pyruvate ferredoxin oxidoreductase delta subunit: MSWH1_3170; pyruvate ferredoxin oxidoreductase gamma subunit: MSWH1_3169; 2-oxoglutarate/2-oxoacid ferredoxin oxidoreductase subunit alpha: MSWH1_0967; 2-oxoglutarate/2-oxoacid ferredoxin oxidoreductase subunit beta: MSWH1_0966.
- Pyruvate => Oxaloacetate. ATP + Pyruvate + HCO3- <=> ADP + Orthophosphate + Oxaloacetate (R00344, EC 6.4.1.1). Catalysed by pyruvate carboxylase subunit A: MSWH1_0426; pyruvate carboxylase subunit B: MSWH1_0425.

## Compounds on the reference map, across all species
Pyruvate; Acetyl-CoA; 2-Oxoglutarate; Oxaloacetate; Succinate; Thiamin diphosphate; Phosphoenolpyruvate; Succinyl-CoA; Fumarate; (S)-Malate; Citrate; Isocitrate; cis-Aconitate; 2-(alpha-Hydroxyethyl)thiamine diphosphate; Oxalosuccinate; 3-Carboxy-1-hydroxypropyl-ThPP; Enzyme N6-(lipoyl)lysine; Enzyme N6-(dihydrolipoyl)lysine; [Dihydrolipoyllysine-residue succinyltransferase] S-succinyldihydrolipoyllysine; [Dihydrolipoyllysine-residue acetyltransferase] S-acetyldihydrolipoyllysine

This pathway is Citrate cycle (TCA cycle) - Methanosarcina sp. WH1.
KEGG pathway mef00020
Class: Metabolism > Carbohydrate metabolism

The citrate cycle (TCA cycle, Krebs cycle) is an important aerobic pathway for the final steps of the oxidation of carbohydrates and fatty acids. The cycle starts with acetyl-CoA, the activated form of acetate, derived from glycolysis and pyruvate oxidation for carbohydrates and from beta oxidation of fatty acids. The two-carbon acetyl group in acetyl-CoA is transferred to the four-carbon compound of oxaloacetate to form the six-carbon compound of citrate. In a series of reactions two carbons in citrate are oxidized to CO2 and the reaction pathway supplies NADH for use in the oxidative phosphorylation and other metabolic processes. The pathway also supplies important precursor metabolites including 2-oxoglutarate. At the end of the cycle the remaining four-carbon part is transformed back to oxaloacetate. According to the genome sequence data, many organisms seem to lack genes for the full cycle, but contain genes for specific segments.

## Modules complete in this genome
- Citrate cycle, first carbon oxidation, oxaloacetate => 2-oxoglutarate (M00010)
- Pyruvate oxidation, pyruvate => acetyl-CoA (M00307)

## Related pathways
- Glycolysis / Gluconeogenesis; Fatty acid degradation; Oxidative phosphorylation; Arginine biosynthesis; Alanine, aspartate and glutamate metabolism; Valine, leucine and isoleucine degradation; Tyrosine metabolism; D-Amino acid metabolism; Glyoxylate and dicarboxylate metabolism
